A KEGG organism pathway
Organism: Sulfurimonas sediminis (Prokaryotes > Bacteria > Campylobacterota > Sulfurimonas)
Genes are placed on KEGG's reference pathway by orthology. The organism may not use every step.

Reaction sequence 1:
(1) GTP => Formamidopyrimidine nucleoside triphosphate. GTP + H2O <=> Formamidopyrimidine nucleoside triphosphate (R00428, EC 3.5.4.16). Catalysed by GTP cyclohydrolase IA: folE (FJR45_12155); GTP cyclohydrolase I: FJR45_10105.
(2) Formamidopyrimidine nucleoside triphosphate => 2,5-Diaminopyrimidine nucleoside triphosphate. Formamidopyrimidine nucleoside triphosphate + H2O <=> 2,5-Diaminopyrimidine nucleoside triphosphate + Formate (R05046, EC 3.5.4.16). Catalysed by GTP cyclohydrolase IA: folE; GTP cyclohydrolase I: FJR45_10105.
(3) 2,5-Diaminopyrimidine nucleoside triphosphate <=> 2,5-Diamino-6-(5'-triphosphoryl-3',4'-trihydroxy-2'-oxopentyl)-amino-4-oxopyrimidine (R05048, EC 3.5.4.16). Catalysed by GTP cyclohydrolase IA: folE; GTP cyclohydrolase I: FJR45_10105.
(4) 2,5-Diamino-6-(5'-triphosphoryl-3',4'-trihydroxy-2'-oxopentyl)-amino-4-oxopyrimidine => 7,8-Dihydroneopterin 3'-triphosphate. 7,8-Dihydroneopterin 3'-triphosphate + H2O <=> 2,5-Diamino-6-(5'-triphosphoryl-3',4'-trihydroxy-2'-oxopentyl)-amino-4-oxopyrimidine (R04639, EC 3.5.4.16). Catalysed by GTP cyclohydrolase IA: folE; GTP cyclohydrolase I: FJR45_10105.
(5) 7,8-Dihydroneopterin 3'-triphosphate => 6-Carboxy-5,6,7,8-tetrahydropterin. 7,8-Dihydroneopterin 3'-triphosphate + H2O <=> 6-Carboxy-5,6,7,8-tetrahydropterin + Acetaldehyde + Triphosphate (R09959, EC 4.1.2.50). Catalysed by 6-pyruvoyltetrahydropterin/6-carboxytetrahydropterin synthase: FJR45_10815.
(6) 6-Carboxy-5,6,7,8-tetrahydropterin => 7-Carboxy-7-carbaguanine. 6-Carboxy-5,6,7,8-tetrahydropterin <=> 7-Carboxy-7-carbaguanine + Ammonia (R10002, EC 4.3.99.3). Catalysed by 7-carboxy-7-deazaguanine synthase: FJR45_10820.
(7) 7-Carboxy-7-carbaguanine => 7-Cyano-7-carbaguanine. 2 ATP + Ammonia + 7-Carboxy-7-carbaguanine <=> 2 AMP + 2 Diphosphate + 7-Cyano-7-carbaguanine (R09978, EC 6.3.4.20). Catalysed by 7-cyano-7-deazaguanine synthase: queC (FJR45_06365).
(8) 7-Cyano-7-carbaguanine => 7-Aminomethyl-7-carbaguanine. 7-Aminomethyl-7-carbaguanine + 2 NADP+ <=> 7-Cyano-7-carbaguanine + 2 NADPH + 2 H+ (R07605, EC 1.7.1.13). Catalysed by 7-cyano-7-deazaguanine reductase: FJR45_04835, queF (FJR45_04840).

Reaction sequence 2:
(1) GTP => (8S)-3',8-Cyclo-7,8-dihydroguanosine 5'-triphosphate. GTP + S-Adenosyl-L-methionine + Reduced acceptor <=> (8S)-3',8-Cyclo-7,8-dihydroguanosine 5'-triphosphate + 5'-Deoxyadenosine + L-Methionine + Acceptor (R09394, EC 4.1.99.22). Catalysed by GTP 3',8-cyclase: moaA (FJR45_10825).
(2) (8S)-3',8-Cyclo-7,8-dihydroguanosine 5'-triphosphate => Precursor Z. (8S)-3',8-Cyclo-7,8-dihydroguanosine 5'-triphosphate + H2O <=> Precursor Z + Diphosphate (R11372, EC 4.6.1.17). Catalysed by cyclic pyranopterin monophosphate synthase: moaC (FJR45_11855).
(3) Precursor Z => Molybdopterin. Precursor Z + 2 Thiocarboxy-[sulfur-carrier protein] <=> Molybdopterin + 2 Sulfur-carrier protein (R09395, EC 2.8.1.12). Catalysed by molybdopterin synthase catalytic subunit: FJR45_01135.
(4) Molybdopterin => Adenylated molybdopterin. ATP + Molybdopterin <=> Diphosphate + Adenylated molybdopterin (R09726, EC 2.7.7.75). Catalysed by molybdopterin adenylyltransferase: FJR45_05770.
(5) Adenylated molybdopterin => Molybdoenzyme molybdenum cofactor. Adenylated molybdopterin + Molybdate <=> Molybdoenzyme molybdenum cofactor + AMP + H2O (R09735, EC 2.10.1.1). Catalysed by molybdopterin molybdotransferase: FJR45_01140, FJR45_10785.

Reaction sequence 3 (genes listed for only part of it):
(1) GTP => Formamidopyrimidine nucleoside triphosphate. Reaction R00428 (folE, FJR45_10105), as in step 1 of reaction sequence 1.
(2) Formamidopyrimidine nucleoside triphosphate => 2,5-Diaminopyrimidine nucleoside triphosphate. Reaction R05046 (folE, FJR45_10105), as in step 2 of reaction sequence 1.
(3) 2,5-Diaminopyrimidine nucleoside triphosphate => 2,5-Diamino-6-(5'-triphosphoryl-3',4'-trihydroxy-2'-oxopentyl)-amino-4-oxopyrimidine. Reaction R05048 (folE, FJR45_10105), as in step 3 of reaction sequence 1.
(4) 2,5-Diamino-6-(5'-triphosphoryl-3',4'-trihydroxy-2'-oxopentyl)-amino-4-oxopyrimidine => 7,8-Dihydroneopterin 3'-triphosphate. Reaction R04639 (folE, FJR45_10105), as in step 4 of reaction sequence 1.
(5) 7,8-Dihydroneopterin 3'-triphosphate => Dihydroneopterin phosphate. Reaction R04638. No gene is listed for this step.
(6) Dihydroneopterin phosphate => 7,8-Dihydroneopterin. Reaction R04621. No gene is listed for this step.
(7) 7,8-Dihydroneopterin => 6-(Hydroxymethyl)-7,8-dihydropterin. 7,8-Dihydroneopterin <=> Glycolaldehyde + 6-(Hydroxymethyl)-7,8-dihydropterin (R03504, EC 4.1.2.25). Catalysed by 7,8-dihydroneopterin aldolase/epimerase/oxygenase: FJR45_03850.
(8) 6-(Hydroxymethyl)-7,8-dihydropterin => 6-Hydroxymethyl-7,8-dihydropterin diphosphate. ATP + 6-(Hydroxymethyl)-7,8-dihydropterin <=> AMP + 6-Hydroxymethyl-7,8-dihydropterin diphosphate (R03503, EC 2.7.6.3). Catalysed by 2-amino-4-hydroxy-6-hydroxymethyldihydropteridine diphosphokinase: folK (FJR45_03955).
(9) From the product of step 7: 6-(Hydroxymethyl)-7,8-dihydropterin => Dihydropteroate. 6-(Hydroxymethyl)-7,8-dihydropterin + 4-Aminobenzoate <=> Dihydropteroate + H2O (R03066, EC 2.5.1.15). Catalysed by dihydropteroate synthase: folP (FJR45_09715).
(10) From the product of step 8: 6-Hydroxymethyl-7,8-dihydropterin diphosphate => Dihydropteroate. 6-Hydroxymethyl-7,8-dihydropterin diphosphate + 4-Aminobenzoate <=> Diphosphate + Dihydropteroate (R03067, EC 2.5.1.15). Catalysed by dihydropteroate synthase: folP.
(11) Dihydropteroate => Dihydrofolate. ATP + Dihydropteroate + L-Glutamate <=> ADP + Orthophosphate + Dihydrofolate (R02237, EC 6.3.2.12, 6.3.2.17). Catalysed by dihydrofolate synthase / folylpolyglutamate synthase: FJR45_03285.
(12) Dihydrofolate <=> Tetrahydrofolate. Reaction R00936 or R00939. No gene is listed for this step.

Further reactions:
* GTP => 2,5-Diamino-6-(5-phospho-D-ribosylamino)pyrimidin-4(3H)-one. GTP + 4 H2O <=> Formate + 2,5-Diamino-6-(5-phospho-D-ribosylamino)pyrimidin-4(3H)-one + 2 Orthophosphate (R00425, EC 3.5.4.25). Catalysed by GTP cyclohydrolase II: ribA (FJR45_02110); 3,4-dihydroxy 2-butanone 4-phosphate synthase / GTP cyclohydrolase II: FJR45_07170.
* 7,8-Dihydroneopterin 3'-triphosphate => 6-Pyruvoyltetrahydropterin. 7,8-Dihydroneopterin 3'-triphosphate <=> 6-Pyruvoyltetrahydropterin + Triphosphate (R04286, EC 4.2.3.12). Catalysed by 6-pyruvoyltetrahydropterin/6-carboxytetrahydropterin synthase: FJR45_10815.
* 7,8-Dihydroneopterin => 7,8-Dihydroxanthopterin. 7,8-Dihydroneopterin + Oxygen <=> 7,8-Dihydroxanthopterin + Formate + Glycolaldehyde (R11037, EC 1.13.11.81). Catalysed by 7,8-dihydroneopterin aldolase/epimerase/oxygenase: FJR45_03850.
* 7,8-Dihydroneopterin <=> 7,8-Dihydromonapterin (R11073, EC 5.1.99.8). Catalysed by 7,8-dihydroneopterin aldolase/epimerase/oxygenase: FJR45_03850.
* 4-(beta-D-Ribofuranosyl)aniline 5'-phosphate + 6-Hydroxymethyl-7,8-dihydropterin diphosphate => N-[(7,8-Dihydropterin-6-yl)methyl]-4-(beta-D-ribofuranosyl)aniline 5'-phosphate. 6-Hydroxymethyl-7,8-dihydropterin diphosphate + 4-(beta-D-Ribofuranosyl)aniline 5'-phosphate <=> N-[(7,8-Dihydropterin-6-yl)methyl]-4-(beta-D-ribofuranosyl)aniline 5'-phosphate + Diphosphate (R10339, EC 2.5.1.105). Catalysed by 7,8-dihydropterin-6-yl-methyl-4-(beta-D-ribofuranosyl)aminobenzene 5'-phosphate synthase: FJR45_05355.
* Tetrahydrofolate <=> THF-L-glutamate. ATP + Tetrahydrofolate + L-Glutamate <=> ADP + Orthophosphate + THF-L-glutamate (R00942, EC 6.3.2.17). Catalysed by dihydrofolate synthase / folylpolyglutamate synthase: FJR45_03285.
* Molybdoenzyme molybdenum cofactor => Guanylyl molybdenum cofactor. Molybdoenzyme molybdenum cofactor + GTP <=> Guanylyl molybdenum cofactor + Diphosphate (R11581, EC 2.7.7.77). Catalysed by molybdenum cofactor guanylyltransferase: mobA (FJR45_11850).
* Chorismate => 4-Amino-4-deoxychorismate. Chorismate + L-Glutamine <=> 4-Amino-4-deoxychorismate + L-Glutamate (R01716, EC 2.6.1.85). Catalysed by para-aminobenzoate synthetase component I: FJR45_09440.
* 4-Amino-4-deoxychorismate => 4-Aminobenzoate. 4-Amino-4-deoxychorismate <=> 4-Aminobenzoate + Pyruvate (R05553, EC 4.1.3.38). Catalysed by 4-amino-4-deoxychorismate lyase: FJR45_10155.
* THF-polyglutamate <=> THF-polyglutamate. ATP + THF-polyglutamate(n) + L-Glutamate <=> ADP + Orthophosphate + THF-polyglutamate(n+1) (R04241, EC 6.3.2.17). Catalysed by dihydrofolate synthase / folylpolyglutamate synthase: FJR45_03285.

Compounds on the reference map, across all species:
GTP; Tetrahydrofolate; 5-Phospho-alpha-D-ribose 1-diphosphate; 4-Hydroxybenzoate; Chorismate; Glycolaldehyde; Dihydrobiopterin; Tetrahydrobiopterin; Dihydrofolate; Folate; 4-Aminobenzoate; Sepiapterin; Dihydropteroate; 5,6,7,8-Tetrahydromethanopterin; 6-(Hydroxymethyl)-7,8-dihydropterin; 2,5-Diamino-6-(5-phospho-D-ribosylamino)pyrimidin-4(3H)-one; Pyrimidodiazepine; 7,8-Dihydrobiopterin; THF-polyglutamate; 6-Pyruvoyltetrahydropterin; 6-Lactoyl-5,6,7,8-tetrahydropterin; 6-Hydroxymethyl-7,8-dihydropterin diphosphate; 7,8-Dihydroneopterin; 7,8-Dihydroneopterin 3'-triphosphate; Formamidopyrimidine nucleoside triphosphate; 2,5-Diaminopyrimidine nucleoside triphosphate; Molybdopterin; Dihydroneopterin phosphate; Neopterin; 7,8-Dihydromethanopterin; 2,5-Diamino-6-(5'-triphosphoryl-3',4'-trihydroxy-2'-oxopentyl)-amino-4-oxopyrimidine; Biopterin; THF-L-glutamate; 4-Amino-4-deoxychorismate; 4a-Hydroxytetrahydrobiopterin; 7-Cyano-7-carbaguanine; 7-Aminomethyl-7-carbaguanine; Molybdoenzyme molybdenum cofactor; Precursor Z; Tetrahydrosarcinapterin; Adenylated molybdopterin; Guanylyl molybdenum cofactor; 6-Carboxy-5,6,7,8-tetrahydropterin; 7-Carboxy-7-carbaguanine; L-threo-Tetrahydrobiopterin; 4-(beta-D-Ribofuranosyl)aniline 5'-phosphate; N-[(7,8-Dihydropterin-6-yl)methyl]-4-(beta-D-ribofuranosyl)aniline 5'-phosphate; 7,8-Dihydroneopterin 2'-phosphate; 7,8-Dihydroneopterin 2',3'-cyclic phosphate; 5,6,7,8-Tetrahydromonapterin; 7,8-Dihydromonapterin; 7,8-Dihydroxanthopterin; 7,8-Dihydromonapterin 3'-triphosphate; 4-(beta-D-Ribofuranosyl)phenol 5'-phosphate; (8S)-3',8-Cyclo-7,8-dihydroguanosine 5'-triphosphate; Cytidylyl molybdenum cofactor; Thio-molybdenum cofactor; 6-(1'-Hydroxy-2'-oxopropyl)-tetrahydropterin

This pathway is Folate biosynthesis - Sulfurimonas sediminis.
KEGG pathway ssei00790
Class: Metabolism > Metabolism of cofactors and vitamins

Modules complete in this genome:
* Molybdenum cofactor biosynthesis, GTP => molybdenum cofactor (M00880)
* PreQ1 biosynthesis, GTP => 7-Aminomethyl-7-deazaguanine (M00988)

Related pathways:
* Purine metabolism; Phenylalanine, tyrosine and tryptophan biosynthesis; One carbon pool by folate; Methane metabolism
